# snap_masked-scaffold07697-abinit-gene-0.4 targets (part 4 of 16)

Organism: Castanea mollissima
Source: PlantRegMap

Genes with the motif in their promoter, continued:
maker-scaffold19188-snap-gene-0.4, augustus_masked-scaffold04994-abinit-gene-0.3, maker-scaffold08959-augustus-gene-0.4, g3412, g12955, g51382, g21538, g13599, g55659, g20580, g1468, g72225, g30291, g75812, maker-scaffold06818-snap-gene-0.9, augustus_masked-scaffold08668-abinit-gene-0.1, maker-scaffold20265-snap-gene-0.3, maker-scaffold24658-augustus-gene-0.3, g44814, g60570, g22115, maker-scaffold07877-augustus-gene-0.9, g71387, g65295, g55454,
g10349, g57074, augustus_masked-scaffold00009-abinit-gene-2.21, augustus_masked-scaffold00001-abinit-gene-2.10, g40191, g70951, augustus_masked-scaffold14844-abinit-gene-0.0, maker-scaffold05957-augustus-gene-0.15, g23281, g71901, g21250, g52371, augustus_masked-scaffold06495-abinit-gene-0.1, g63096, g31260, maker-scaffold01970-snap-gene-0.41, g47378, g59397, g57680, augustus_masked-scaffold09184-abinit-gene-0.3, g19354, augustus_masked-scaffold22237-abinit-gene-0.1, g710, augustus_masked-scaffold12080-abinit-gene-0.0, g59925,
g21495, maker-scaffold02308-augustus-gene-0.26, g8641, g17996, g36666, g51412, maker-scaffold10774-augustus-gene-0.7, g45829, g79742, augustus_masked-scaffold07842-abinit-gene-0.0, g26447, g73659, g74226, g71485, g12732, maker-scaffold00947-snap-gene-0.37, g18098, augustus_masked-scaffold02336-abinit-gene-0.2, g24712, snap_masked-scaffold02220-abinit-gene-0.28, maker-scaffold05084-augustus-gene-0.12, g58529, maker-scaffold00071-snap-gene-1.35, maker-scaffold01489-snap-gene-0.29, g52325,
maker-scaffold13633-augustus-gene-0.2, g12825, g41971, g59099, maker-scaffold11116-augustus-gene-0.5, maker-scaffold05658-augustus-gene-0.11, g48032, maker-scaffold10153-augustus-gene-0.10, g64619, g18780, g63959, augustus_masked-scaffold18336-abinit-gene-0.0, g71312, g43371, g60814, g17082, g67328, g26338, g43595, g76497, maker-scaffold13728-augustus-gene-0.6, maker-scaffold00717-snap-gene-0.43, g53882, g62823, g53843,
g32397, maker-scaffold19921-augustus-gene-0.4, g32191, g49242, augustus_masked-scaffold01089-abinit-gene-0.2, g16770, g55093, augustus_masked-scaffold05058-abinit-gene-0.7, g26414, g42723, g56607, g40595, g6807, g68194, maker-scaffold01061-augustus-gene-0.30, maker-scaffold02447-snap-gene-0.16, maker-scaffold02012-augustus-gene-0.12, g57763, augustus_masked-scaffold37809-abinit-gene-0.0, maker-scaffold15859-augustus-gene-0.3, g38313, maker-scaffold07075-augustus-gene-0.8, maker-scaffold01594-snap-gene-0.23, g58433, g33935,
augustus_masked-scaffold02198-abinit-gene-0.2, g14037, maker-scaffold15181-augustus-gene-0.5, g29033, g5110, g35576, g71620, g36340, g64326, g21420, g29570, augustus_masked-scaffold04615-abinit-gene-0.0, g36250, augustus_masked-scaffold18590-abinit-gene-0.0, g57363, maker-scaffold00188-augustus-gene-1.32, g17720, g32737, snap_masked-scaffold03142-abinit-gene-0.14, maker-scaffold01653-augustus-gene-0.31, g6391, maker-scaffold00083-augustus-gene-0.30, g41671, g40063, maker-scaffold10697-snap-gene-0.6,
maker-scaffold20998-augustus-gene-0.0, g8317, maker-scaffold04084-snap-gene-0.21, g38163, g14749, maker-scaffold01323-snap-gene-0.38, g35520, g12291, snap_masked-scaffold14658-abinit-gene-0.1, g40024, g32324, augustus_masked-scaffold00021-abinit-gene-2.4, g29338, maker-scaffold01181-snap-gene-0.52, maker-scaffold03223-augustus-gene-0.17, maker-scaffold01282-augustus-gene-0.46, augustus_masked-scaffold06979-abinit-gene-0.4, g25716, augustus_masked-scaffold06606-abinit-gene-0.4, g21519, g901, augustus_masked-scaffold01424-abinit-gene-0.3, augustus_masked-scaffold07193-abinit-gene-0.2, g54617, g56658,
g16495, g52014, g16352, maker-scaffold27775-augustus-gene-0.2, g15650, maker-scaffold00423-augustus-gene-0.26, g5746, maker-scaffold07132-augustus-gene-0.18, maker-scaffold03185-augustus-gene-0.21, g15903, augustus_masked-scaffold12207-abinit-gene-0.2, maker-scaffold11217-snap-gene-0.11, g1488, g63304, g33366, maker-scaffold18576-snap-gene-0.3, g52766, augustus_masked-scaffold01744-abinit-gene-0.9, maker-scaffold01169-snap-gene-0.36, g44024, g26868, g30983, maker-scaffold02536-snap-gene-0.21, maker-scaffold01818-snap-gene-0.28, maker-scaffold01579-augustus-gene-0.29,
g10842, augustus_masked-scaffold08858-abinit-gene-0.2, g66481, g9921, maker-scaffold01975-snap-gene-0.36, g55401, g71011, augustus_masked-scaffold03814-abinit-gene-0.1, g60685, g69648, g45188, g39231, augustus_masked-scaffold00221-abinit-gene-1.2, g15907, g8636, maker-scaffold00133-snap-gene-0.44, augustus_masked-scaffold00597-abinit-gene-0.20, g23020, maker-scaffold02099-augustus-gene-0.27, snap_masked-scaffold07390-abinit-gene-0.3, g40985, maker-scaffold04119-augustus-gene-0.17, g24152, g28535, maker-scaffold05135-augustus-gene-0.5,
g24516, g6282, augustus_masked-scaffold06648-abinit-gene-0.3, maker-scaffold05738-augustus-gene-0.11, maker-scaffold01368-snap-gene-0.31, maker-scaffold00373-augustus-gene-0.36, g25918, g3953, g27117, g75026, g3480, g5923, maker-scaffold09101-augustus-gene-0.10, maker-scaffold17352-augustus-gene-0.7, g24659, g50892, g14185, maker-scaffold01135-snap-gene-0.35, g35739, snap_masked-scaffold11283-abinit-gene-0.6, g12671, g11800, g17883, maker-scaffold15568-augustus-gene-0.6, maker-scaffold01400-snap-gene-0.26,
g26084, g1008, maker-scaffold01019-snap-gene-0.37, augustus_masked-scaffold05944-abinit-gene-0.6, maker-scaffold03048-augustus-gene-0.19, g62014, g26196, maker-scaffold04111-augustus-gene-0.15, maker-scaffold01273-snap-gene-0.34, augustus_masked-scaffold01857-abinit-gene-0.2, g76172, augustus_masked-scaffold01621-abinit-gene-0.11, g22392, g334, g72042, g13222, g44465, g13577, maker-scaffold07737-augustus-gene-0.11, g3636, g72585, g58646, g39333, g53004, g72907,
g38682, g5839, g12023, g8695, maker-scaffold13233-snap-gene-0.5, snap_masked-scaffold16044-abinit-gene-0.3, g29683, g79646, g74135, maker-scaffold09482-snap-gene-0.6, maker-scaffold00608-snap-gene-0.36, maker-scaffold01012-snap-gene-0.35, maker-scaffold01036-augustus-gene-0.35, maker-scaffold08047-snap-gene-0.6, maker-scaffold01958-augustus-gene-0.19, g38730, g11394, g30238, g20722, g19587, g56937, g64425, g44062, g50207, g6416,
g61153, g50707, g50062, maker-scaffold03173-augustus-gene-0.18, augustus_masked-scaffold07082-abinit-gene-0.0, maker-scaffold02115-augustus-gene-0.15, g37487, maker-scaffold00289-augustus-gene-0.31, maker-scaffold01730-augustus-gene-0.34, g3461, g74153, g56979, g19802, g27317, g38847, maker-scaffold13931-snap-gene-0.3, maker-scaffold23908-snap-gene-0.6, snap_masked-scaffold00239-abinit-gene-0.23, g65510, g27897, maker-scaffold03247-augustus-gene-0.20, g44685, maker-scaffold00414-snap-gene-1.21, g16058, g8040,
g76302, g58448, g58863, g66710, g60072, maker-scaffold09382-augustus-gene-0.6, g48645, g43164, g17548, maker-scaffold00287-augustus-gene-1.23, g39731, maker-scaffold00199-augustus-gene-1.20, g42008, snap_masked-scaffold25214-abinit-gene-0.0, snap_masked-scaffold02453-abinit-gene-0.12, maker-scaffold02374-augustus-gene-0.21, maker-scaffold02418-snap-gene-0.25, g71435, maker-scaffold00763-augustus-gene-0.27, g40264, g12328, augustus_masked-scaffold01785-abinit-gene-0.15, maker-scaffold24076-augustus-gene-0.2, g63834, g19786,
maker-scaffold04215-augustus-gene-0.15, g65781, g62248, g42347, g16546, g51278, maker-scaffold00198-snap-gene-0.47, g40525, g9237, g13659, g29701, g39954, g51624, g77097, g36479, g61092, g10565, augustus_masked-scaffold00239-abinit-gene-0.7, g18573, g14100, g67710, g27722, g24160, g65246, g21687,
snap_masked-scaffold02189-abinit-gene-0.26, maker-scaffold00930-snap-gene-0.36, maker-scaffold05637-augustus-gene-0.20, g54337, g26924, g18891, g29693, maker-scaffold01447-augustus-gene-0.27, g65690, g25192, g67106, maker-scaffold01667-snap-gene-0.36, g16283, maker-scaffold05127-augustus-gene-0.13, g69177, g2696, snap_masked-scaffold00072-abinit-gene-1.23, g70739, g72879, g14019, maker-scaffold00674-snap-gene-0.45, g34842, g15691, g26438, g24079,
g1452, snap_masked-scaffold01063-abinit-gene-0.37, g30338, maker-scaffold15345-augustus-gene-0.7, maker-scaffold13828-augustus-gene-0.7, augustus_masked-scaffold03904-abinit-gene-0.4, g67312, g19538, augustus_masked-scaffold04651-abinit-gene-0.1, g39878, maker-scaffold24675-augustus-gene-0.4, g71518, maker-scaffold00509-snap-gene-0.35, g14536, maker-scaffold08052-augustus-gene-0.5, g30189, g32188, g27142, g26342, g67779, g66063, augustus_masked-scaffold17680-abinit-gene-0.0, maker-scaffold06633-augustus-gene-0.18, maker-scaffold00592-augustus-gene-1.8, snap_masked-scaffold00369-abinit-gene-0.14,
maker-scaffold00925-snap-gene-0.30, maker-scaffold00664-augustus-gene-0.30, maker-scaffold17021-snap-gene-0.7, g57530, g79588, g56585, g10462, g55376, g74723, maker-scaffold01065-augustus-gene-0.43, g46121, augustus_masked-scaffold06884-abinit-gene-0.3, g36489, g19367, g35810, maker-scaffold03167-augustus-gene-0.16, g58858, maker-scaffold14289-augustus-gene-0.5, g30130, maker-scaffold06019-augustus-gene-0.9, maker-scaffold02809-augustus-gene-0.15, g10370, g13988, augustus_masked-scaffold26219-abinit-gene-0.0, g35277,
g35898, maker-scaffold01854-augustus-gene-0.28, g65452, augustus_masked-scaffold08696-abinit-gene-0.4, g21285, g65617, g45399, g27999, g43000, augustus_masked-scaffold04704-abinit-gene-0.3, g21694, maker-scaffold04530-augustus-gene-0.14, g32325, snap_masked-scaffold29511-abinit-gene-0.2, maker-scaffold15219-snap-gene-0.8, g5813, g19839, maker-scaffold00109-augustus-gene-0.35, g60430, g33559, maker-scaffold05952-augustus-gene-0.12, g43133, augustus_masked-scaffold03728-abinit-gene-0.4, maker-scaffold12837-augustus-gene-0.5, maker-scaffold08923-snap-gene-0.5,
g33297, maker-scaffold06536-augustus-gene-0.18, g70702, g24031, maker-scaffold08660-snap-gene-0.14, g34647, maker-scaffold01279-snap-gene-0.45, maker-scaffold14221-snap-gene-0.8, maker-scaffold00203-snap-gene-0.50, g40704, g26560, g11302, g37868, g25194, maker-scaffold27772-augustus-gene-0.0, g60259, g71427, g35864, g34105, g66158, g75653, g62178, g42927, g71588, g8104,
augustus_masked-scaffold00077-abinit-gene-1.1, g18496, g45052, g66357, augustus_masked-scaffold01813-abinit-gene-0.0, g65838, g71041, maker-scaffold00934-augustus-gene-0.32, g7807, g66885, g73607, maker-scaffold05204-snap-gene-0.8, g65507, g22756, augustus_masked-scaffold02445-abinit-gene-0.1, g48, g43344, g56681, g56290, g73324, maker-scaffold15044-snap-gene-0.6, augustus_masked-scaffold00375-abinit-gene-0.8, g33617, g38899, g525,
maker-scaffold01262-augustus-gene-0.34, g24358, augustus_masked-scaffold02962-abinit-gene-0.2, g28026, g6886, g45594, g14789, g66707, maker-scaffold03594-augustus-gene-0.15, g35199, g13742, g59772, maker-scaffold00203-snap-gene-0.45, g51684, g10384, maker-scaffold04933-snap-gene-0.23, g17467, maker-scaffold06140-augustus-gene-0.11, g39376, g21230, maker-scaffold02679-augustus-gene-0.26, g7145, maker-scaffold00625-snap-gene-0.46, maker-scaffold12135-snap-gene-0.4, g5336,
g17170, augustus_masked-scaffold05253-abinit-gene-0.5, augustus_masked-scaffold05357-abinit-gene-0.0, maker-scaffold02776-snap-gene-0.27, maker-scaffold00177-snap-gene-1.36, g51332, maker-scaffold14211-snap-gene-0.7, g37743, maker-scaffold10305-augustus-gene-0.10, augustus_masked-scaffold10831-abinit-gene-0.1, g21445, g426, maker-scaffold00983-augustus-gene-0.42, g54462, g57850, g24237, augustus_masked-scaffold02431-abinit-gene-0.8, g53793, g71349, g13831, g48062, g2893, g22686, maker-scaffold05230-augustus-gene-0.10, g34744,
maker-scaffold07102-snap-gene-0.16, g3834, g41428, maker-scaffold09467-augustus-gene-0.7, g35826, g45315, snap_masked-scaffold20619-abinit-gene-0.1, maker-scaffold24099-snap-gene-0.4, g58911, g33251, g33024, g13570, g38076, g33402, maker-scaffold08753-snap-gene-0.18, g35570, g64055, g45213, g18382, snap_masked-scaffold15691-abinit-gene-0.1, g13445, g69397, maker-scaffold02397-snap-gene-0.28, snap_masked-scaffold03450-abinit-gene-0.11, g36853,
augustus_masked-scaffold18289-abinit-gene-0.0, maker-scaffold20437-augustus-gene-0.2, maker-scaffold03233-augustus-gene-0.21, g11054, g73248, snap_masked-scaffold02558-abinit-gene-0.21, g31417, maker-scaffold10518-augustus-gene-0.11, maker-scaffold01894-snap-gene-0.20, maker-scaffold39907-augustus-gene-0.2, g63026, g21958, g49121, g35515, g68745, g29990, g25528, g71619, g3136, g28911, maker-scaffold09846-augustus-gene-0.19, snap_masked-scaffold32099-abinit-gene-0.1, g23638, g142, maker-scaffold08124-snap-gene-0.13,
maker-scaffold04285-augustus-gene-0.21, g35879, maker-scaffold02452-augustus-gene-0.14, maker-scaffold39414-augustus-gene-0.2, g75937, g66977, g15610, augustus_masked-scaffold21983-abinit-gene-0.0, g74246, maker-scaffold04821-snap-gene-0.21, g56153, maker-scaffold06331-augustus-gene-0.16, snap_masked-scaffold01377-abinit-gene-0.16, g16547, maker-scaffold02939-augustus-gene-0.15, augustus_masked-scaffold04550-abinit-gene-0.6, g10503, maker-scaffold01882-snap-gene-0.42, snap_masked-scaffold00801-abinit-gene-0.35, maker-scaffold11716-augustus-gene-0.7, g75934, maker-scaffold00690-augustus-gene-0.46, g24581, snap_masked-scaffold03542-abinit-gene-0.8, g59249,
g54011, g23736, g468, g44982, g1756, g13650, maker-scaffold01103-snap-gene-0.32, g46355, g57203, augustus_masked-scaffold00757-abinit-gene-0.3, g49140, augustus_masked-scaffold17947-abinit-gene-0.1, maker-scaffold05629-snap-gene-0.14, maker-scaffold34989-augustus-gene-0.0, maker-scaffold00207-snap-gene-0.26, g28534, g3089, maker-scaffold00829-snap-gene-0.40, g27913, maker-scaffold00747-snap-gene-0.55, maker-scaffold01373-augustus-gene-0.36, snap_masked-scaffold03649-abinit-gene-0.14, g46114, g77444, maker-scaffold06796-snap-gene-0.15,
g64764, g7164, augustus_masked-scaffold15468-abinit-gene-0.0, maker-scaffold12939-snap-gene-0.8, maker-scaffold06763-snap-gene-0.9, augustus_masked-scaffold06032-abinit-gene-0.0, g33330, g4514, g57060, g26204, g60271, g35028, maker-scaffold12971-snap-gene-0.11, g20889, g15917, g71103, g66762, maker-scaffold00228-snap-gene-0.34, maker-scaffold03220-augustus-gene-0.24, maker-scaffold07762-snap-gene-0.9, maker-scaffold19727-augustus-gene-0.2, g68065, g14640, augustus_masked-scaffold06348-abinit-gene-0.1, augustus_masked-scaffold07868-abinit-gene-0.0,
maker-scaffold10192-snap-gene-0.11, g33237, g5332, g58010, maker-scaffold13840-snap-gene-0.9, g64972, g12360, g61799, g50012, g43244, g5717, g44841, snap_masked-scaffold02705-abinit-gene-0.28, g4481, g26445, g70766, g23687, maker-scaffold25876-augustus-gene-0.3, g69118, maker-scaffold04724-snap-gene-0.22, g17004, g8105, maker-scaffold11170-snap-gene-0.9, g1226, g71967,
g42295, maker-scaffold11663-snap-gene-0.14, maker-scaffold02828-augustus-gene-0.10, g77521, g39477, g13135, g27989, maker-scaffold01960-augustus-gene-0.20, g46312, g62795, g25622, maker-scaffold00319-snap-gene-0.45, g3393, maker-scaffold22984-snap-gene-0.3, maker-scaffold04891-snap-gene-0.29, g63953, g3650, g30170, g8747, g74059, g6397, maker-scaffold00191-augustus-gene-1.27, g44144, maker-scaffold01273-snap-gene-0.35, g9566,
g47385, augustus_masked-scaffold02335-abinit-gene-0.1, g39770, maker-scaffold00884-augustus-gene-0.32, augustus_masked-scaffold03866-abinit-gene-0.5, g44083, g38368, maker-scaffold08751-snap-gene-0.6, maker-scaffold00370-augustus-gene-0.37, augustus_masked-scaffold00838-abinit-gene-0.12, augustus_masked-scaffold12106-abinit-gene-0.0, g27486, g38788, maker-scaffold20974-snap-gene-0.3, g1526, maker-scaffold02251-snap-gene-0.30, g62947, g65949, g43527, maker-scaffold05977-snap-gene-0.21, g56885, g69604, g18294, g38477, g44202,
g21097, g45582, g58001, g23585, maker-scaffold01681-snap-gene-0.23, g16676, maker-scaffold10530-snap-gene-0.6, g35448, g74713, g38781, maker-scaffold00912-snap-gene-0.53, g65522, g67388, g17302, maker-scaffold15695-snap-gene-0.7, maker-scaffold11779-augustus-gene-0.3, g23236, snap_masked-scaffold12904-abinit-gene-0.2, g10562, maker-scaffold03772-augustus-gene-0.16, g68722, g39419, g19529, maker-scaffold02323-augustus-gene-0.19, g42989,
g16298, g44972, g5625, maker-scaffold00077-snap-gene-1.33, maker-scaffold03424-augustus-gene-0.26, g38029, augustus_masked-scaffold02246-abinit-gene-0.8, g15364, maker-scaffold00124-snap-gene-0.32, snap_masked-scaffold06187-abinit-gene-0.7, maker-scaffold12592-snap-gene-0.9, augustus_masked-scaffold02139-abinit-gene-0.7, g57605, augustus_masked-scaffold22349-abinit-gene-0.0, g52077, g32074, g67600, maker-scaffold00010-snap-gene-2.54, g3142, maker-scaffold03579-augustus-gene-0.17, g65205, g21465, g36717, g36659, g25464,
g21295, g48277, maker-scaffold00596-snap-gene-0.65, g22169, g45442, maker-scaffold13735-snap-gene-0.7, g60336, g29422, g11323, g31063, maker-scaffold00674-snap-gene-0.44, augustus_masked-scaffold02855-abinit-gene-0.1, g13149, g21158, augustus_masked-scaffold01165-abinit-gene-0.2, g37721, g47594, maker-scaffold04585-snap-gene-0.20, g26254, g4046, g62583, g43175, g8067, maker-scaffold00107-augustus-gene-0.51, g73097,
g16435, g47377, g21972, maker-scaffold01103-snap-gene-0.33, g53757, maker-scaffold14222-augustus-gene-0.6, g36432, g15730, g30539, g49369, maker-scaffold09565-augustus-gene-0.6, g74941, g20129, g12584, g32269, maker-scaffold02228-augustus-gene-0.32, g65142, snap_masked-scaffold03568-abinit-gene-0.10, g1368, g51917, maker-scaffold04982-augustus-gene-0.15, maker-scaffold01141-augustus-gene-0.27, g10120, g30808, maker-scaffold01415-snap-gene-0.32,
g66231, g32876, g66040, maker-scaffold00280-augustus-gene-0.27, g64559, g32866, g70782, augustus_masked-scaffold00761-abinit-gene-0.6, maker-scaffold00206-augustus-gene-0.48, g58188, g64893, g32790, augustus_masked-scaffold17063-abinit-gene-0.1, g7688, snap_masked-scaffold22220-abinit-gene-0.1, g5794, maker-scaffold12914-snap-gene-0.10, g58043, g36951, g17956, g30428, g30600, g3490, g71309, g17212,
g30111, g29387, g38998, g14087, g54780, g6267, g56270, g23120, g5947, g27358, g163, g16728, g25099, g34732, maker-scaffold02527-snap-gene-0.18, maker-scaffold00651-snap-gene-0.49, maker-scaffold04269-snap-gene-0.30, g47230, g25952, g33808, g11419, maker-scaffold04682-augustus-gene-0.14, g12316, maker-scaffold03205-snap-gene-0.27, g53512,
g11250, g42011, g20864, maker-scaffold15432-snap-gene-0.6, g825, g61151, augustus_masked-scaffold00002-abinit-gene-0.14, maker-scaffold18454-augustus-gene-0.3, augustus_masked-scaffold01740-abinit-gene-0.6, g10053, augustus_masked-scaffold12889-abinit-gene-0.2, g6136, augustus_masked-scaffold00586-abinit-gene-0.8, g25954, g70851, maker-scaffold01692-snap-gene-0.25, g13616, g56461, maker-scaffold01761-augustus-gene-0.27, maker-scaffold07748-snap-gene-0.15, g32842, g17731, maker-scaffold01486-snap-gene-0.27, g24703, maker-scaffold00688-snap-gene-0.39,
maker-scaffold00854-augustus-gene-0.41, maker-scaffold16412-snap-gene-0.9, g74271, maker-scaffold01024-augustus-gene-0.32, g31382, g54949, g14849, maker-scaffold01263-snap-gene-0.34, maker-scaffold02956-snap-gene-0.16, snap_masked-scaffold02548-abinit-gene-0.13, g21362, g59104, g59542, g45533, maker-scaffold19990-snap-gene-0.6, maker-scaffold01011-snap-gene-0.46, g48872, g36339, g56168, g39195, g10865, g54005, g52846, g72058, g58674,
g12971, g65712, g15088, g27850, g23313, maker-scaffold08128-augustus-gene-0.13, g19429, g41034, maker-scaffold10504-snap-gene-0.8, snap_masked-scaffold01791-abinit-gene-0.19, maker-scaffold15581-snap-gene-0.4, maker-scaffold08837-augustus-gene-0.11, g11628, maker-scaffold00519-snap-gene-1.14, maker-scaffold00837-augustus-gene-0.50, augustus_masked-scaffold00083-abinit-gene-0.1, maker-scaffold00722-snap-gene-0.29, augustus_masked-scaffold04937-abinit-gene-0.1, g1937, snap_masked-scaffold04365-abinit-gene-0.9, g18765, g61862, maker-scaffold03273-snap-gene-0.21, g51554, g58362,
maker-scaffold06945-snap-gene-0.6, maker-scaffold01448-snap-gene-0.26, maker-scaffold11851-snap-gene-0.8, g13922, maker-scaffold03341-snap-gene-0.23, g59252, g30573, maker-scaffold14002-augustus-gene-0.10, g22340, maker-scaffold00660-snap-gene-0.24, maker-scaffold03188-snap-gene-0.19, maker-scaffold00672-augustus-gene-0.31, maker-scaffold02026-augustus-gene-0.20, maker-scaffold01089-snap-gene-0.46, g15418, maker-scaffold16959-snap-gene-0.2, maker-scaffold02448-snap-gene-0.25, maker-scaffold04484-snap-gene-0.22, maker-scaffold01749-snap-gene-0.35, g63660, g43513, augustus_masked-scaffold01974-abinit-gene-0.8, maker-scaffold00264-snap-gene-0.34, g28660, g50731,
g40972, g55214, g58080, g69516, g13339, g28834, g12494, g39865, g65391, maker-scaffold02732-snap-gene-0.20, g17477, g16060, g21709, g18518, g5167, g76776, g40290, maker-scaffold02834-augustus-gene-0.20, g52713, maker-scaffold00698-augustus-gene-0.32, maker-scaffold05357-snap-gene-0.19, g78942, g27362, g65482, maker-scaffold02474-augustus-gene-0.29,
maker-scaffold03107-augustus-gene-0.18, g53676, g42485, g16149, g4053, g19347, g53469, g34468, g37064, g19571, g60892, maker-scaffold01858-snap-gene-0.31, g26732, g22141, g7345, g41930, g71859, g74484, maker-scaffold00418-snap-gene-0.53, g71166, maker-scaffold06239-snap-gene-0.15, maker-scaffold17045-augustus-gene-0.3, g71015, maker-scaffold05675-snap-gene-0.14, g50531,
g2373, g39603, g44923, g8041, g50343, g21298, augustus_masked-scaffold12556-abinit-gene-0.0, g59373, g9094, g7499, g32294, g19579, g42962, g59171, maker-scaffold24246-snap-gene-0.3, augustus_masked-scaffold00665-abinit-gene-0.9, g17536, g47418, maker-scaffold05226-augustus-gene-0.11, g73976, g20167, snap_masked-scaffold00636-abinit-gene-0.30, g3195, maker-scaffold00256-augustus-gene-1.16, g45895,
g78029, augustus_masked-scaffold00081-abinit-gene-1.0, g5744, maker-scaffold00870-augustus-gene-0.30, g13531, g58612, maker-scaffold23450-snap-gene-0.3, augustus_masked-scaffold00324-abinit-gene-1.1, maker-scaffold04545-augustus-gene-0.16, g52053, maker-scaffold13569-augustus-gene-0.9, g75114, g49446, maker-scaffold02920-augustus-gene-0.17, g63650, g26150, g24163, maker-scaffold20304-augustus-gene-0.5, g44497, g70698, g12356, g46705, g27766, snap_masked-scaffold00810-abinit-gene-0.29, augustus_masked-scaffold09008-abinit-gene-0.2,
g60345, g3721, g42466, maker-scaffold00890-augustus-gene-0.36, g21342, maker-scaffold04384-snap-gene-0.19, g72659, g42792, g13037, g68372, g23662, maker-scaffold04243-snap-gene-0.21, g27687, g33290, maker-scaffold00768-augustus-gene-0.39, g52994, augustus_masked-scaffold00008-abinit-gene-0.1, g24056, augustus_masked-scaffold01833-abinit-gene-0.6, g33941, g32676, maker-scaffold02503-snap-gene-0.14, g49525, g59065, g6091,
g5461, maker-scaffold03129-augustus-gene-0.14, g64363, maker-scaffold01633-augustus-gene-0.20, g36359, maker-scaffold00550-snap-gene-0.38, g70014, g5568, g59824, g14510, g9199, g62652, g25471, g52459, g12453, maker-scaffold07076-augustus-gene-0.14, augustus_masked-scaffold23215-abinit-gene-0.1, g53136, g27843, g19224, augustus_masked-scaffold04869-abinit-gene-0.0, maker-scaffold04324-snap-gene-0.13, maker-scaffold16938-snap-gene-0.9, augustus_masked-scaffold08729-abinit-gene-0.3, g57190,
snap_masked-scaffold00955-abinit-gene-0.19, snap_masked-scaffold00877-abinit-gene-0.9, g17482, maker-scaffold02833-augustus-gene-0.28, augustus_masked-scaffold10031-abinit-gene-0.1, g6812, augustus_masked-scaffold02528-abinit-gene-0.12, augustus_masked-scaffold04064-abinit-gene-0.1, maker-scaffold04988-snap-gene-0.22, g57543, augustus_masked-scaffold13352-abinit-gene-0.1, g66639, g10216, maker-scaffold00469-snap-gene-0.38, g32706, maker-scaffold08931-snap-gene-0.10, maker-scaffold00391-augustus-gene-1.22, maker-scaffold07101-augustus-gene-0.15, maker-scaffold17951-snap-gene-0.7, g24780, g57255, snap_masked-scaffold01215-abinit-gene-0.30, g41228, g15788, g30295,
maker-scaffold08299-augustus-gene-0.10, g66678, maker-scaffold00394-augustus-gene-0.33, augustus_masked-scaffold01043-abinit-gene-0.1, maker-scaffold00303-snap-gene-0.52, maker-scaffold05674-augustus-gene-0.10, augustus_masked-scaffold00927-abinit-gene-0.5, g32570, g55971, g40194, g46744, g11903, g31148, g48327, g39290, maker-scaffold01025-snap-gene-0.36, g33359, g76048, g7960, g64275, augustus_masked-scaffold02907-abinit-gene-0.6, g38767, g14209, maker-scaffold00652-augustus-gene-0.38, g66205,
g26584, g43987, g24976, g32616, augustus_masked-scaffold06260-abinit-gene-0.0, g65059, g60306, g30523, g55310, maker-scaffold06013-augustus-gene-0.14, maker-scaffold00094-snap-gene-1.46, g9452, g798, g32163, g8937, g74919, maker-scaffold03191-augustus-gene-0.19, g44330, g61206, g19988, g53073, maker-scaffold05549-augustus-gene-0.14, augustus_masked-scaffold00829-abinit-gene-0.7, g54592, maker-scaffold15411-snap-gene-0.4,
g26672, g35707, g51700, g44919, augustus_masked-scaffold17875-abinit-gene-0.0, g26621, maker-scaffold02400-snap-gene-0.12, g56203, maker-scaffold03891-augustus-gene-0.20, g30763, g29939, g36841, g40739, g32535, g44367, g31476, g53956, g75496, g31876, g25985, augustus_masked-scaffold06917-abinit-gene-0.4, g60778, maker-scaffold03070-augustus-gene-0.20, g49288, g41056,
snap_masked-scaffold00205-abinit-gene-1.9, g30987, g13811, g71130, g7486, g18858, g544, g22595, g35951, g53785, g47708, g37501, g47868, g51908, maker-scaffold05333-snap-gene-0.22, g66666, maker-scaffold14251-snap-gene-0.2, g14350, maker-scaffold08082-snap-gene-0.12, maker-scaffold08737-augustus-gene-0.6, g72982, maker-scaffold09418-snap-gene-0.4, maker-scaffold03411-augustus-gene-0.17, maker-scaffold07093-snap-gene-0.16, maker-scaffold15515-augustus-gene-0.6,
maker-scaffold01232-augustus-gene-0.22, g29028, g25357, maker-scaffold03918-snap-gene-0.20, maker-scaffold00490-snap-gene-0.41, g20593, g22677, maker-scaffold00798-augustus-gene-0.46, g55223, maker-scaffold21473-snap-gene-0.4, g18526, augustus_masked-scaffold05297-abinit-gene-0.2, maker-scaffold04350-snap-gene-0.23, maker-scaffold06349-snap-gene-0.16, g27148, maker-scaffold09577-snap-gene-0.20, g28168, g28449, g21783, g42918, maker-scaffold01157-augustus-gene-0.39, g65372, g52316, maker-scaffold04860-snap-gene-0.7, g78740,
g27515, g19769, snap_masked-scaffold01613-abinit-gene-0.29, g51791, g22192, maker-scaffold08318-snap-gene-0.20, g76924, g58046, maker-scaffold00083-augustus-gene-0.28, maker-scaffold20261-augustus-gene-0.2, maker-scaffold00390-augustus-gene-1.15, g43126, g23652, g2433, g13603, maker-scaffold00111-snap-gene-1.33, g41011, augustus_masked-scaffold00684-abinit-gene-0.6, augustus_masked-scaffold01721-abinit-gene-0.0, maker-scaffold02306-snap-gene-0.24, g2509, g22978, maker-scaffold09261-snap-gene-0.20, maker-scaffold05971-augustus-gene-0.9, snap_masked-scaffold27308-abinit-gene-0.1,
g20446, g53405, g13597, maker-scaffold00091-augustus-gene-0.40, g1039, g34589, maker-scaffold04870-snap-gene-0.17, g47867, g69578, g29447, augustus_masked-scaffold00429-abinit-gene-1.6, maker-scaffold04841-augustus-gene-0.17, maker-scaffold00651-snap-gene-0.47, maker-scaffold10487-snap-gene-0.4, g49316, maker-scaffold00985-augustus-gene-0.41, g42941, g76816, maker-scaffold25122-snap-gene-0.1, g18427, g71823, g19838, maker-scaffold06689-augustus-gene-0.13, augustus_masked-scaffold02485-abinit-gene-0.7, g26963
